AGORA2 Clostridium tyrobutyricum UC7086: genome-scale metabolic model of Clostridium tyrobutyricum UC7086 (version 2.01)
AGORA2 reconstructs the metabolism of human-associated microbes: drafts from KBase/ModelSEED refined with the DEMETER pipeline (Heinken et al. 2023, PMID 36658342).

The model has 1482 reactions, 1481 metabolites and 1178 genes. Metabolites by compartment: cytosol 1342, extracellular space 139.

Subsystems (reactions, genes):
- Exchange/demand reaction: 156, 123
- Glycerophospholipid metabolism: 154, 56
- Transport, extracellular: 138, 141
- Fatty acid synthesis: 97, 14
- Cell wall biosynthesis: 64, 40
- Nucleotide interconversion: 60, 58
- Xenobiotics metabolism: 41, 29
- Arginine and proline metabolism: 29, 58
- Folate metabolism: 29, 30
- Vitamin B12 metabolism: 29, 25
- Valine, leucine, and isoleucine metabolism: 26, 22
- Methionine and cysteine metabolism: 24, 45
- Glycolysis/gluconeogenesis: 23, 37
- Pyrimidine catabolism: 19, 23
- Starch and sucrose metabolism: 19, 16
- Pyruvate metabolism: 19, 35
- Peptide metabolism: 18, 6
- Glycine, serine, alanine, and threonine metabolism: 18, 35
- NAD metabolism: 18, 22
- Butanoate metabolism: 17, 19
- Citric acid cycle: 17, 14
- Terpenoid backbone biosynthesis: 16, 14
- Pentose phosphate pathway: 16, 29
- Purine catabolism: 15, 27
- Tryptophan metabolism: 14, 20
- Vitamin B6 metabolism: 14, 23
- Aminosugar metabolism: 14, 20
- Fructose and mannose metabolism: 14, 23
- Thiamine metabolism: 14, 22
- Phenylalanine metabolism: 14, 22
- Flavonoid, isoflavonoid, and polyphenol metabolism: 13, 8
- CoA synthesis: 12, 15
- Fatty acid oxidation: 12, 16
- Ubiquinone and other terpenoid-quinone biosynthesis: 12, 1
- Histidine metabolism: 12, 13
- Lysine metabolism: 11, 18
- Miscellaneous: 11, 12
- Purine synthesis: 11, 10
- Vitamin B2 metabolism: 11, 14
- Pyrimidine synthesis: 11, 17
- Propanoate metabolism: 10, 20
- Tyrosine metabolism: 10, 20
- Glutamate metabolism: 10, 21
- Pentose and glucuronate interconversions: 10, 10
- Glyoxylate and dicarboxylate metabolism: 10, 11
- Urea cycle: 9, 14
- Sulfur metabolism: 9, 19
- Inositol phosphate metabolism: 8, 13
- Alanine and aspartate metabolism: 8, 20
- Reactions with no subsystem: 8, 16
- Biotin metabolism: 7, 9
- Glutathione metabolism: 6, 10
- Beta-alanine metabolism: 5, 7
- Heme synthesis: 5, 5
- Nitrogen metabolism: 5, 11
- Benzoate degradation: 4, 3
- Nucleotide salvage pathway: 4, 6
- Phenylpropanoid biosynthesis: 4, 2
- Cholesterol metabolism: 4, 4
- O-glycan degradation: 4, 1
- Vitamin A metabolism: 4, 7
- Zeatin biosynthesis: 3, 3
- Aminobenzoate degradation: 3, 5
- Ascorbate and aldarate metabolism: 3, 2
- Nucleotide sugar metabolism: 3, 6
- Bile acid metabolism: 3, 8
- Tetrahydrobiopterin metabolism: 3, 2
- Squalene and cholesterol synthesis: 3, 5
- Xylene degradation: 3, 2
- Selenoamino acid metabolism: 3, 3
- Cyanoamino acid metabolism: 2, 5
- Drug metabolism: 2, 2
- Plant polysaccharide degradation: 2, 3
- N-glycan degradation: 2, 1
- Atrazine degradation: 2, 3
- Others: 2, 6
- Vitamin C metabolism: 2, 1
- Methane metabolism: 2, 1
- Galactose metabolism: 2, 8
- Geraniol degradation: 2, 4
- tRNA Charging: 2, 3
- Bile acid synthesis: 2, 4
- Lipopolysaccharide biosynthesis: 2, 4
- Taurine and hypotaurine metabolism: 2, 3
- Histone phosphorylation: 2, 4
- Limonene and pinene degradation: 2, 2
- Naphthalene degradation: 2, 2
- ROS detoxification: 2, 4
- Carbon fixation pathways in prokaryotes: 1, 1
- Steroid metabolism: 1, 1
- Caffeine metabolism: 1, 1
- Toluene degradation: 1, 1
- Nicotine degradation: 1, 1
- Arachidonic acid metabolism: 1, 1
- Chloroalkane and chloroalkene degradation: 1, 1
- Oxalate metabolism: 1, 1
- Oxidative phosphorylation: 1, 1
- Isoquinoline alkaloid biosynthesis: 1, 1
- Carbon fixation in photosynthetic organisms: 1, 1
- Biosynthesis of siderophore group nonribosomal peptides: 1, 1
- Unassigned: 1, 2